Organism: Erigeron canadensis
Source: MapMan bin assignment (PLAZA 5.0)

Aldolase (1):
ECA238G0750

Dehydratase (4):
ECA233G3154, ECA248G0500, ECA248G1785, ECA248G3418

MapMan bin: Amino acid metabolism > degradation > threonine
Identifier: 4.2.5
Parent bin: Amino acid metabolism > degradation
Child terms with annotated genes: Amino acid metabolism > degradation > threonine > threonine aldolase (1); Amino acid metabolism > degradation > threonine > threonine dehydratase (4)
